Organism: Ventosimonas gracilis. Proteins placed by automatic annotation (unreviewed entries).

Sub-pathway: 7,8-diaminononanoate from 8-amino-7-oxononanoate (SAM route)
Step 1 of 1: adenosylmethionine--8-amino-7-oxononanoate transaminase (EC 2.6.1.62). Genes: bioA (AXE65_09450, A0A139SXE6)
  (8S)-8-amino-7-oxononanoate + S-adenosyl-L-methionine = S-adenosyl-4-methylsulfanyl-2-oxobutanoate + (7R,8S)-7,8-diammoniononanoate [RHEA:16861]

Sub-pathway: biotin from 7,8-diaminononanoate
Step 1 of 2: dethiobiotin synthase (EC 6.3.3.3). Genes: bioD (AXE65_08735, A0A139SXN0)
  (7R,8S)-7,8-diammoniononanoate + CO2 + ATP = (4R,5S)-dethiobiotin + ADP + phosphate + 3 H(+) [RHEA:15805]
Step 2 of 2: biotin synthase (EC 2.8.1.6). Genes: bioB (AXE65_08755, A0A139SXP5)
  (4R,5S)-dethiobiotin + (sulfur carrier)-SH + 2 reduced [2Fe-2S]-[ferredoxin] + 2 S-adenosyl-L-methionine = (sulfur carrier)-H + biotin + 2 5'-deoxyadenosine + 2 L-methionine + 2 oxidized [2Fe-2S]-[ferredoxin] [RHEA:22060]

Not placed at a step:
Member: malonyl-[acyl-carrier protein] O-methyltransferase (EC 2.1.1.197). Genes: bioC (AXE65_08740, A0A139SY36)
  malonyl-[ACP] + S-adenosyl-L-methionine = malonyl-[ACP] methyl ester + S-adenosyl-L-homocysteine [RHEA:17105]
Member: 8-amino-7-oxononanoate synthase (EC 2.3.1.47). Genes: bioF (AXE65_08750, A0A139SXQ8)
  6-carboxyhexanoyl-[ACP] + L-alanine + H(+) = (8S)-8-amino-7-oxononanoate + holo-[ACP] + CO2 [RHEA:42288]

Pathway: biotin biosynthesis (cofactor biosynthesis) in Ventosimonas gracilis.
